Pathway: Virion - Flavivirus and Alphavirus - Pomacea canaliculata (golden apple snail)
KEGG pathway pcan03264
Organism: Pomacea canaliculata (golden apple snail) (Eukaryotes > Animals > other Protostomes > Mollusks)
The steps and any description are KEGG's general ones. This genome's genes are matched to them by orthology.
Class: Genetic Information Processing > Information processing in viruses

## Genes
- 112575761: CD209 antigen-like [K06563]
- 112567370: CD209 antigen-like protein [K06563]
- 112570619: prohibitin-like [K17080]
